# SASS6
Organism: Homo sapiens
Evidence: text mining, prediction, high-throughput screens or automatic expansion of pathway diagrams; not curated as such by hand
Identifier: Q6UVJ0
Protein name: Spindle assembly abnormal protein 6 homolog

Text-mined or predicted regulation:
- Transcription factors without a cited paper, each regulates transcription of SASS6: E2F1, E2F4, RUNX1 [PAZAR, DoRothEA confidence D]; ELF1, YY1 [ENCODE-proximal]